Pathway: Arginine biosynthesis - Iodobacter ciconiae
KEGG pathway iod00220
Organism: Iodobacter ciconiae (Prokaryotes > Bacteria > Betaproteobacteria > Iodobacter)
Derived from the reference map by orthology, which does not show that the pathway is active here.
Class: Metabolism > Amino acid metabolism

[Arginine biosynthesis, ornithine => arginine (module M00844, complete in this genome)]
(1) Carbamoyl phosphate + L-Ornithine => L-Citrulline. Carbamoyl phosphate + L-Ornithine <=> Orthophosphate + L-Citrulline (R01398, EC 2.1.3.3). Catalysed by ornithine carbamoyltransferase: argF (EJO50_03800).
(2) L-Citrulline + L-Aspartate => N-(L-Arginino)succinate. ATP + L-Citrulline + L-Aspartate <=> AMP + Diphosphate + N-(L-Arginino)succinate (R01954, EC 6.3.4.5). Catalysed by argininosuccinate synthase: EJO50_03790.
(3) N-(L-Arginino)succinate => L-Arginine + Fumarate. N-(L-Arginino)succinate <=> Fumarate + L-Arginine (R01086, EC 4.3.2.1). Catalysed by argininosuccinate lyase: argH (EJO50_13400).

[Ornithine-ammonia cycle (module M00978, partly present)]
(1) Ammonia => L-Glutamine. ATP + L-Glutamate + Ammonia <=> ADP + Orthophosphate + L-Glutamine (R00253, EC 6.3.1.2). Catalysed by glutamine synthetase: glnA (EJO50_10250), EJO50_12010.
(2) L-Glutamine => Carbamoyl phosphate. 2 ATP + L-Glutamine + HCO3- + H2O <=> 2 ADP + Orthophosphate + L-Glutamate + Carbamoyl phosphate (R00575, EC 6.3.5.5). Catalysed by carbamoyl-phosphate synthase large subunit: EJO50_02340; carbamoyl-phosphate synthase small subunit: EJO50_02335.
(3) Carbamoyl phosphate => L-Citrulline. Reaction R01398 (argF), as in step 1 of module M00844.
(4) L-Citrulline => N-(L-Arginino)succinate. Reaction R01954 (EJO50_03790), as in step 2 of module M00844.
(5) N-(L-Arginino)succinate => L-Arginine. Reaction R01086 (argH), as in step 3 of module M00844.
(6) L-Arginine => CO2 + Ammonia. Reaction R13308. No gene is listed for this step.

[Ornithine biosynthesis, glutamate => ornithine (module M00028, partly present)]
(1) L-Glutamate => N-Acetyl-L-glutamate. Acetyl-CoA + L-Glutamate <=> CoA + N-Acetyl-L-glutamate (R00259, EC 2.3.1.1). Catalysed by glutamate N-acetyltransferase / amino-acid N-acetyltransferase: argJ (EJO50_08925); amino-acid N-acetyltransferase: EJO50_11030.
(2) N-Acetyl-L-glutamate => N-Acetyl-L-glutamate 5-phosphate. ATP + N-Acetyl-L-glutamate <=> ADP + N-Acetyl-L-glutamate 5-phosphate (R02649, EC 2.7.2.8). Catalysed by acetylglutamate kinase: argB (EJO50_11055).
(3) N-Acetyl-L-glutamate 5-phosphate => N-Acetyl-L-glutamate 5-semialdehyde. N-Acetyl-L-glutamate 5-semialdehyde + Orthophosphate + NADP+ <=> N-Acetyl-L-glutamate 5-phosphate + NADPH + H+ (R03443, EC 1.2.1.38). Catalysed by N-acetyl-gamma-glutamyl-phosphate reductase: EJO50_14815.
(4) N-Acetyl-L-glutamate 5-semialdehyde => N-Acetylornithine. Reaction R02283. No gene is listed for this step.
(5) N-Acetylornithine <=> L-Ornithine. N-Acetylornithine + L-Glutamate <=> L-Ornithine + N-Acetyl-L-glutamate (R02282, EC 2.3.1.35). Catalysed by glutamate N-acetyltransferase / amino-acid N-acetyltransferase: argJ.

[Further reactions]
  L-Glutamate <=> Ammonia. L-Glutamate + NAD+ + H2O <=> 2-Oxoglutarate + Ammonia + NADH + H+ (R00243, EC 1.4.1.2). Catalysed by glutamate dehydrogenase: EJO50_06670.
  L-Glutamine => Ammonia. L-Glutamine + H2O <=> L-Glutamate + Ammonia (R00256, EC 6.3.5.5). Catalysed by carbamoyl-phosphate synthase large subunit: EJO50_02340; carbamoyl-phosphate synthase small subunit: EJO50_02335.
  2-Oxoglutarate => L-Glutamate. L-Alanine + 2-Oxoglutarate <=> Pyruvate + L-Glutamate (R00258, EC 2.6.1.2). Catalysed by alanine-synthesizing transaminase: EJO50_00595.

[Modules complete in this genome]
  Arginine biosynthesis, ornithine => arginine (M00844)
